A KEGG organism pathway
Organism: Helicobacter cholecystus (Prokaryotes > Bacteria > Campylobacterota > Helicobacter)
The steps and any description are KEGG's general ones. This genome's genes are matched to them by orthology.

Reaction sequence 1:
Step 1: Nitrate => Nitrite. Nitrite + Acceptor + H2O <=> Nitrate + Reduced acceptor (R00798, EC 1.7.99.-). Catalysed by nitrate reductase (cytochrome): napA_1 (NCTC13205_00859); nitrate reductase (cytochrome), electron transfer subunit: napB (NCTC13205_00862). Alternatively: 2 Ferrocytochrome + Nitrate <=> 2 Ferricytochrome + Nitrite + H2O (R03071, EC 1.9.6.1). Catalysed by nitrate reductase (cytochrome): napA_1.
Step 2: Nitrite => Ammonia. Ammonia + 2 H2O + 6 Ferricytochrome c <=> Nitrite + 6 Ferrocytochrome c + 6 H+ (R05712, EC 1.7.2.2). Catalysed by nitrite reductase (cytochrome c-552): nrfA (NCTC13205_01273); cytochrome c nitrite reductase small subunit: nrfH (NCTC13205_01274).

Further reactions:
Ammonia => L-Glutamine. ATP + L-Glutamate + Ammonia <=> ADP + Orthophosphate + L-Glutamine (R00253, EC 6.3.1.2). Catalysed by glutamine synthetase: glnA (NCTC13205_00182).
L-Glutamate <=> Ammonia. L-Glutamate + NADP+ + H2O <=> 2-Oxoglutarate + Ammonia + NADPH + H+ (R00248, EC 1.4.1.4). Catalysed by glutamate dehydrogenase (NADP+): gdhA (NCTC13205_01373).
CO2 => HCO3-. HCO3- + H+ <=> CO2 + H2O (R10092, EC 4.2.1.1). Catalysed by carbonic anhydrase: icfA (NCTC13205_00812).
2-Nitropropane => Nitrite. Ethylnitronate + Oxygen + Reduced FMN <=> Acetaldehyde + Nitrite + FMN + H2O (R00025, EC 1.13.12.16). Catalysed by nitronate monooxygenase: npd (NCTC13205_00843).

This pathway is Nitrogen metabolism - Helicobacter cholecystus.
KEGG pathway hcl00910
Class: Metabolism > Energy metabolism

Modules complete in this genome:
Dissimilatory nitrate reduction, nitrate => ammonia (M00530)
